Pathway: Biosynthesis of siderophore group nonribosomal peptides - Salmonella enterica subsp. enterica serovar Enteritidis EC20090193
KEGG pathway seno01053
Organism: Salmonella enterica subsp. enterica serovar Enteritidis EC20090193 (Prokaryotes > Bacteria > Enterobacteria > Salmonella)
Projected from a reference pathway through KEGG orthologs, so not all of it need apply to this organism.
Class: Metabolism > Metabolism of terpenoids and polyketides

Reactions:
- Chorismate <=> Isochorismate (R01717, EC 5.4.4.2). Catalysed by isochorismate synthase: AU37_02880; menaquinone-specific isochorismate synthase: AU37_11595.
- Isochorismate => (2S,3S)-2,3-Dihydro-2,3-dihydroxybenzoate. Isochorismate + H2O <=> (2S,3S)-2,3-Dihydro-2,3-dihydroxybenzoate + Pyruvate (R03037, EC 3.3.2.1). Catalysed by bifunctional isochorismate lyase / aryl carrier protein: AU37_02890.
- (2S,3S)-2,3-Dihydro-2,3-dihydroxybenzoate => 2,3-Dihydroxybenzoate. (2S,3S)-2,3-Dihydro-2,3-dihydroxybenzoate + NAD+ <=> 2,3-Dihydroxybenzoate + NADH + H+ (R01505, EC 1.3.1.28). Catalysed by 2,3-dihydro-2,3-dihydroxybenzoate dehydrogenase: AU37_02895.
- 2,3-Dihydroxybenzoate => Enterochelin. 6 ATP + 3 2,3-Dihydroxybenzoate + 3 L-Serine <=> Enterochelin + 6 AMP + 6 Diphosphate (R07644, EC 6.3.2.14). Catalysed by bifunctional isochorismate lyase / aryl carrier protein: AU37_02890; enterobactin synthetase component D / holo-[acyl-carrier protein] synthase: AU37_02825; 2,3-dihydroxybenzoate---[aryl-carrier protein] ligase: entE (AU37_02885); L-serine---[L-seryl-carrier protein] ligase: entF (AU37_02845).

Other genes on the map:
- AU37_02900: thioesterase [K24147]

Compounds on the reference map, across all species:
2,3-Dihydroxybenzoate; Chorismate; Salicylate; Isochorismate; (2S,3S)-2,3-Dihydro-2,3-dihydroxybenzoate; Enterochelin; Vibriobactin; Pyochelin; Yersiniabactin; Mycobactin S; Corynebactin; Myxochelin A; Myxochelin B

Related pathways:
- Phenylalanine, tyrosine and tryptophan biosynthesis
